# Selenocompound metabolism - Candidatus Bandiella numerosa
KEGG pathway bnu00450
Organism: Candidatus Bandiella numerosa (Prokaryotes > Bacteria > Alphaproteobacteria > Bandiella)
The steps and any description are KEGG's general ones. This genome's genes are matched to them by orthology.
Class: Metabolism > Metabolism of other amino acids

## Reactions
* L-Selenocysteine => L-Alanine + Hydrogen selenide. L-Selenocysteine + Reduced acceptor <=> Hydrogen selenide + L-Alanine + Acceptor (R03599, EC 4.4.1.16). Catalysed by cysteine desulfurase / selenocysteine lyase: N3Z17_02220.
* L-Selenomethionine => Selenomethionyl-tRNA(Met). ATP + L-Selenomethionine + tRNA(Met) <=> AMP + Diphosphate + Selenomethionyl-tRNA(Met) (R04773, EC 6.1.1.10). Catalysed by methionyl-tRNA synthetase: metG (N3Z17_02600).
* Selenite => Hydrogen selenide. Hydrogen selenide + 3 NADP+ + 3 H2O <=> Selenite + 3 NADPH + 5 H+ (R03596, EC 1.8.1.9). Catalysed by thioredoxin reductase (NADPH): N3Z17_01175, trxB (N3Z17_01565).
* Methylselenic acid => Methaneselenol. 2 NADPH + 2 H+ + Methylselenic acid <=> 2 NADP+ + 2 H2O + Methaneselenol (R09372, EC 1.8.1.9). Catalysed by thioredoxin reductase (NADPH): N3Z17_01175, trxB.
